# Phenylalanine, tyrosine and tryptophan biosynthesis - Heliomicrobium modesticaldum
KEGG pathway hmo00400
Organism: Heliomicrobium modesticaldum (Prokaryotes > Bacteria > Clostridia > Heliomicrobium)
Derived from the reference map by orthology, which does not show that the pathway is active here.
Class: Metabolism > Amino acid metabolism

## Tryptophan biosynthesis, chorismate => tryptophan (module M00023, complete in this genome)
1) Chorismate => Anthranilate. Chorismate + Ammonia <=> Anthranilate + Pyruvate + H2O (R00985, EC 4.1.3.27). Catalysed by anthranilate synthase component I: trpE (HM1_1916); anthranilate synthase component II: trpG (HM1_1917). Alternatively: Chorismate + L-Glutamine <=> Anthranilate + Pyruvate + L-Glutamate (R00986, EC 4.1.3.27). Catalysed by anthranilate synthase component I: trpE; anthranilate synthase component II: trpG.
2) Anthranilate <=> N-(5-Phospho-D-ribosyl)anthranilate. N-(5-Phospho-D-ribosyl)anthranilate + Diphosphate <=> Anthranilate + 5-Phospho-alpha-D-ribose 1-diphosphate (R01073, EC 2.4.2.18). Catalysed by anthranilate phosphoribosyltransferase: trpD (HM1_1918).
3) N-(5-Phospho-D-ribosyl)anthranilate <=> 1-(2-Carboxyphenylamino)-1-deoxy-D-ribulose 5-phosphate (R03509, EC 5.3.1.24). Catalysed by phosphoribosylanthranilate isomerase: trpF (HM1_1920).
4) 1-(2-Carboxyphenylamino)-1-deoxy-D-ribulose 5-phosphate <=> Indoleglycerol phosphate. 1-(2-Carboxyphenylamino)-1-deoxy-D-ribulose 5-phosphate <=> Indoleglycerol phosphate + CO2 + H2O (R03508, EC 4.1.1.48). Catalysed by indole-3-glycerol phosphate synthase: trpC (HM1_1919).
5) Indoleglycerol phosphate <=> L-Tryptophan. L-Serine + Indoleglycerol phosphate <=> L-Tryptophan + D-Glyceraldehyde 3-phosphate + H2O (R02722, EC 4.2.1.20). Catalysed by tryptophan synthase alpha chain: trpA (HM1_1922); tryptophan synthase beta chain: trpB (HM1_1921); tryptophan synthase beta chain: HM1_3061.

## Shikimate pathway, phosphoenolpyruvate + erythrose-4P => chorismate (module M00022, partly present)
1) Phosphoenolpyruvate + D-Erythrose 4-phosphate => 2-Dehydro-3-deoxy-D-arabino-heptonate 7-phosphate. Phosphoenolpyruvate + D-Erythrose 4-phosphate + H2O <=> 2-Dehydro-3-deoxy-D-arabino-heptonate 7-phosphate + Orthophosphate (R01826, EC 2.5.1.54). Catalysed by 3-deoxy-7-phosphoheptulonate synthase: aroF (HM1_1923), aroF (HM1_1989).
2) 2-Dehydro-3-deoxy-D-arabino-heptonate 7-phosphate => 3-Dehydroquinate. 2-Dehydro-3-deoxy-D-arabino-heptonate 7-phosphate <=> 3-Dehydroquinate + Orthophosphate (R03083, EC 4.2.3.4). Catalysed by 3-dehydroquinate synthase: aroB (HM1_0248).
3) 3-Dehydroquinate <=> 3-Dehydroshikimate. Reaction R03084. No gene is listed for this step.
4) 3-Dehydroshikimate <=> Shikimate. Shikimate + NADP+ <=> 3-Dehydroshikimate + NADPH + H+ (R02413, EC 1.1.1.25). Catalysed by shikimate dehydrogenase: aroE (HM1_0245).
5) Shikimate => Shikimate 3-phosphate. ATP + Shikimate <=> ADP + Shikimate 3-phosphate (R02412, EC 2.7.1.71). Catalysed by shikimate kinase: aroK (HM1_0247).
6) Shikimate 3-phosphate <=> 5-O-(1-Carboxyvinyl)-3-phosphoshikimate. Phosphoenolpyruvate + Shikimate 3-phosphate <=> Orthophosphate + 5-O-(1-Carboxyvinyl)-3-phosphoshikimate (R03460, EC 2.5.1.19). Catalysed by 3-phosphoshikimate 1-carboxyvinyltransferase: aroA (HM1_1927).
7) 5-O-(1-Carboxyvinyl)-3-phosphoshikimate => Chorismate. 5-O-(1-Carboxyvinyl)-3-phosphoshikimate <=> Chorismate + Orthophosphate (R01714, EC 4.2.3.5). Catalysed by chorismate synthase: aroC (HM1_0246).

## Phenylalanine biosynthesis, chorismate => phenylpyruvate => phenylalanine (module M00024, partly present)
1) Chorismate <=> Prephenate (R01715, EC 5.4.99.5). Catalysed by chorismate mutase: aroH (HM1_1904); chorismate mutase: pheB (HM1_1935).
2) Prephenate => Phenylpyruvate. Prephenate <=> Phenylpyruvate + H2O + CO2 (R01373, EC 4.2.1.51). Catalysed by prephenate dehydratase: pheA (HM1_1924).
3) Phenylpyruvate <=> L-Phenylalanine. L-Phenylalanine + 2-Oxoglutarate <=> Phenylpyruvate + L-Glutamate (R00694, EC 2.6.1.1, 2.6.1.9). Catalysed by aspartate aminotransferase: aspB (HM1_1327); histidinol-phosphate aminotransferase: hisC (HM1_3049); aspartate aminotransferase: aspB (HM1_1642).

## Tyrosine biosynthesis, chorismate => HPP => tyrosine (module M00025, partly present)
1) Chorismate <=> Prephenate. Reaction R01715 (aroH, pheB), as in step 1 of module M00024.
2) Prephenate <=> 3-(4-Hydroxyphenyl)pyruvate. Prephenate + NAD+ <=> 3-(4-Hydroxyphenyl)pyruvate + CO2 + NADH + H+ (R01728, EC 1.3.1.12). Catalysed by prephenate dehydrogenase: tyrA (HM1_1926).
3) 3-(4-Hydroxyphenyl)pyruvate <=> L-Tyrosine. L-Tyrosine + 2-Oxoglutarate <=> 3-(4-Hydroxyphenyl)pyruvate + L-Glutamate (R00734, EC 2.6.1.1, 2.6.1.9). Catalysed by aspartate aminotransferase: aspB; histidinol-phosphate aminotransferase: hisC; aspartate aminotransferase: aspB.

## Further reactions
  L-Arogenate => L-Phenylalanine. L-Arogenate <=> L-Phenylalanine + H2O + CO2 (R00691, EC 4.2.1.51). Catalysed by prephenate dehydratase: pheA.
  Indoleglycerol phosphate <=> Indole. Indoleglycerol phosphate <=> Indole + D-Glyceraldehyde 3-phosphate (R02340, EC 4.2.1.20). Catalysed by tryptophan synthase alpha chain: trpA; tryptophan synthase beta chain: trpB; tryptophan synthase beta chain: HM1_3061.
  Indole => L-Tryptophan. L-Serine + Indole <=> L-Tryptophan + H2O (R00674, EC 4.2.1.20). Catalysed by tryptophan synthase alpha chain: trpA; tryptophan synthase beta chain: trpB; tryptophan synthase beta chain: HM1_3061.
  6-Deoxy-5-ketofructose 1-phosphate + L-Aspartate 4-semialdehyde => 2-Amino-3,7-dideoxy-D-threo-hept-6-ulosonic acid. L-Aspartate 4-semialdehyde + 6-Deoxy-5-ketofructose 1-phosphate <=> 2-Amino-3,7-dideoxy-D-threo-hept-6-ulosonic acid + Hydroxypyruvaldehyde phosphate (R08568, EC 2.2.1.10). Catalysed by fructose-bisphosphate aldolase / 2-amino-3,7-dideoxy-D-threo-hept-6-ulosonate synthase: HM1_1787.

## Modules complete in this genome
  Tryptophan biosynthesis, chorismate => tryptophan (M00023)
